L-histidine biosynthesis in Aequoribacter fuscus

Class: Amino-acid biosynthesis. Proteins placed by automatic annotation (unreviewed entries).

Sub-pathway: L-histidine from 5-phospho-alpha-D-ribose 1-diphosphate
Step 1 of 9: ATP phosphoribosyltransferase (EC 2.4.2.17). Genes: hisG (IMCC3088_916, F3L691)
  1-(5-phospho-beta-D-ribosyl)-ATP + diphosphate = 5-phospho-alpha-D-ribose 1-diphosphate + ATP [RHEA:18473]
Step 2 of 9: phosphoribosyl-ATP diphosphatase (EC 3.6.1.31). Genes: hisE (IMCC3088_986, F3L0P4)
  1-(5-phospho-beta-D-ribosyl)-ATP + H2O = 1-(5-phospho-beta-D-ribosyl)-5'-AMP + diphosphate + H(+) [RHEA:22828]
Step 3 of 9: phosphoribosyl-AMP cyclohydrolase (EC 3.5.4.19); phosphoribosyl-ATP diphosphatase (EC 3.6.1.31). Genes: hisI (IMCC3088_985, F3L0P3)
  1-(5-phospho-beta-D-ribosyl)-5'-AMP + H2O = 1-(5-phospho-beta-D-ribosyl)-5-[(5-phospho-beta-D-ribosylamino)methylideneamino]imidazole-4-carboxamide [RHEA:20049]
  1-(5-phospho-beta-D-ribosyl)-ATP + H2O = 1-(5-phospho-beta-D-ribosyl)-5'-AMP + diphosphate + H(+) [RHEA:22828]
Step 4 of 9: 1-(5-phosphoribosyl)-5-[(5-phosphoribosylamino)methylideneamino]imidazole-4-carboxamide isomerase (EC 5.3.1.16). Genes: hisA (IMCC3088_1700, F3L2D3)
  1-(5-phospho-beta-D-ribosyl)-5-[(5-phospho-beta-D-ribosylamino)methylideneamino]imidazole-4-carboxamide = 5-[(5-phospho-1-deoxy-D-ribulos-1-ylimino)methylamino]-1-(5-phospho-beta-D-ribosyl)imidazole-4-carboxamide [RHEA:15469]
Step 5 of 9: imidazole glycerol-phosphate synthase (EC 4.3.2.10). Genes: hisF (IMCC3088_1701, F3L2D4)
  5-[(5-phospho-1-deoxy-D-ribulos-1-ylimino)methylamino]-1-(5-phospho-beta-D-ribosyl)imidazole-4-carboxamide + L-glutamine = D-erythro-1-(imidazol-4-yl)glycerol 3-phosphate + 5-amino-1-(5-phospho-beta-D-ribosyl)imidazole-4-carboxamide + L-glutamate + H(+) [RHEA:24793]
Step 5 of 9: imidazole glycerol-phosphate synthase (EC 4.3.2.10); glutaminase (EC 3.5.1.2). Genes: hisH (IMCC3088_1699, F3L2D2)
  5-[(5-phospho-1-deoxy-D-ribulos-1-ylimino)methylamino]-1-(5-phospho-beta-D-ribosyl)imidazole-4-carboxamide + L-glutamine = D-erythro-1-(imidazol-4-yl)glycerol 3-phosphate + 5-amino-1-(5-phospho-beta-D-ribosyl)imidazole-4-carboxamide + L-glutamate + H(+) [RHEA:24793]
  L-glutamine + H2O = L-glutamate + NH4(+) [RHEA:15889]
Step 6 of 9: imidazoleglycerol-phosphate dehydratase (EC 4.2.1.19). Genes: hisB (IMCC3088_1698, F3L2D1)
  D-erythro-1-(imidazol-4-yl)glycerol 3-phosphate = 3-(imidazol-4-yl)-2-oxopropyl phosphate + H2O [RHEA:11040]
Step 7 of 9: histidinol-phosphate transaminase (EC 2.6.1.9). Genes: hisC (IMCC3088_2681, F3L4T0)
  L-histidinol phosphate + 2-oxoglutarate = 3-(imidazol-4-yl)-2-oxopropyl phosphate + L-glutamate [RHEA:23744]
Step 9 of 9: histidinol dehydrogenase (EC 1.1.1.23). Genes: hisD (IMCC3088_917, F3L692)
  L-histidinol + 2 NAD(+) + H2O = L-histidine + 2 NADH + 3 H(+) [RHEA:20641]

Not placed at a step:
Other members. Genes: hisZ (IMCC3088_1439, F3L1U9)
